Gorai.001G239000 targets (part 1 of 2)
Gossypium raimondii, PlantRegMap

Method: promoter scan with the factor's binding motif, no further support

Genes with the motif in their promoter (2362):
Gorai.001G000800, Gorai.001G002200, Gorai.001G003500, Gorai.001G004200, Gorai.001G005200, Gorai.001G006600, Gorai.001G010700, Gorai.001G011000, Gorai.001G014200, Gorai.001G017500, Gorai.001G021200, Gorai.001G023600, Gorai.001G023700, Gorai.001G024200, Gorai.001G026500, Gorai.001G027800, Gorai.001G028400, Gorai.001G030400, Gorai.001G035300, Gorai.001G037200, Gorai.001G038900, Gorai.001G044300, Gorai.001G044500, Gorai.001G048700, Gorai.001G048900,
Gorai.001G049200, Gorai.001G050400, Gorai.001G050500, Gorai.001G053200, Gorai.001G058000, Gorai.001G061400, Gorai.001G061600, Gorai.001G065400, Gorai.001G067000, Gorai.001G068100, Gorai.001G068300, Gorai.001G068600, Gorai.001G069500, Gorai.001G073100, Gorai.001G075300, Gorai.001G076600, Gorai.001G082300, Gorai.001G082900, Gorai.001G083400, Gorai.001G083600, Gorai.001G084900, Gorai.001G087600, Gorai.001G092500, Gorai.001G092800, Gorai.001G095400,
Gorai.001G095600, Gorai.001G095900, Gorai.001G096900, Gorai.001G098100, Gorai.001G100400, Gorai.001G100900, Gorai.001G101600, Gorai.001G104600, Gorai.001G107700, Gorai.001G109000, Gorai.001G110600, Gorai.001G111700, Gorai.001G116000, Gorai.001G118800, Gorai.001G119000, Gorai.001G121000, Gorai.001G123600, Gorai.001G123900, Gorai.001G124400, Gorai.001G127000, Gorai.001G128200, Gorai.001G128500, Gorai.001G128900, Gorai.001G129200, Gorai.001G130100,
Gorai.001G131200, Gorai.001G136500, Gorai.001G138800, Gorai.001G139700, Gorai.001G140000, Gorai.001G140300, Gorai.001G143800, Gorai.001G144000, Gorai.001G146800, Gorai.001G148100, Gorai.001G148600, Gorai.001G150800, Gorai.001G150900, Gorai.001G152400, Gorai.001G152900, Gorai.001G153900, Gorai.001G154100, Gorai.001G155100, Gorai.001G156900, Gorai.001G159700, Gorai.001G163000, Gorai.001G163800, Gorai.001G164600, Gorai.001G166900, Gorai.001G167500,
Gorai.001G169700, Gorai.001G170900, Gorai.001G171200, Gorai.001G171800, Gorai.001G173500, Gorai.001G177900, Gorai.001G178700, Gorai.001G180900, Gorai.001G181000, Gorai.001G181300, Gorai.001G184000, Gorai.001G185500, Gorai.001G187000, Gorai.001G187800, Gorai.001G190300, Gorai.001G192900, Gorai.001G193200, Gorai.001G193500, Gorai.001G197100, Gorai.001G199500, Gorai.001G206000, Gorai.001G206800, Gorai.001G209400, Gorai.001G219200, Gorai.001G222400,
Gorai.001G222500, Gorai.001G225700, Gorai.001G229700, Gorai.001G233900, Gorai.001G234100, Gorai.001G234800, Gorai.001G235500, Gorai.001G238500, Gorai.001G239000, Gorai.001G239900, Gorai.001G241400, Gorai.001G243300, Gorai.001G244500, Gorai.001G247300, Gorai.001G247400, Gorai.001G251200, Gorai.001G252200, Gorai.001G253600, Gorai.001G253700, Gorai.001G254800, Gorai.001G256200, Gorai.001G258100, Gorai.001G258200, Gorai.001G258800, Gorai.001G261200,
Gorai.001G262200, Gorai.001G264500, Gorai.001G265500, Gorai.001G267300, Gorai.001G267400, Gorai.001G268500, Gorai.001G268600, Gorai.001G269400, Gorai.001G269700, Gorai.001G273500, Gorai.001G273700, Gorai.001G274800, Gorai.001G276700, Gorai.002G001100, Gorai.002G002700, Gorai.002G005800, Gorai.002G006500, Gorai.002G006800, Gorai.002G011000, Gorai.002G011300, Gorai.002G015500, Gorai.002G016800, Gorai.002G016900, Gorai.002G018300, Gorai.002G019800,
Gorai.002G020000, Gorai.002G022600, Gorai.002G023100, Gorai.002G023200, Gorai.002G025900, Gorai.002G027000, Gorai.002G027800, Gorai.002G030200, Gorai.002G039100, Gorai.002G040100, Gorai.002G040200, Gorai.002G043300, Gorai.002G045100, Gorai.002G045600, Gorai.002G050400, Gorai.002G052600, Gorai.002G055800, Gorai.002G059900, Gorai.002G061100, Gorai.002G062500, Gorai.002G065200, Gorai.002G066600, Gorai.002G068200, Gorai.002G068800, Gorai.002G070500,
Gorai.002G072600, Gorai.002G073300, Gorai.002G075300, Gorai.002G077800, Gorai.002G079100, Gorai.002G079700, Gorai.002G082000, Gorai.002G086600, Gorai.002G086700, Gorai.002G088600, Gorai.002G089700, Gorai.002G092000, Gorai.002G093500, Gorai.002G093600, Gorai.002G094800, Gorai.002G097400, Gorai.002G100100, Gorai.002G100500, Gorai.002G100700, Gorai.002G102600, Gorai.002G103400, Gorai.002G104400, Gorai.002G107600, Gorai.002G107700, Gorai.002G108300,
Gorai.002G108700, Gorai.002G111100, Gorai.002G112400, Gorai.002G112900, Gorai.002G114600, Gorai.002G115700, Gorai.002G116400, Gorai.002G117200, Gorai.002G120400, Gorai.002G122400, Gorai.002G123100, Gorai.002G123600, Gorai.002G123700, Gorai.002G124700, Gorai.002G125300, Gorai.002G125600, Gorai.002G126300, Gorai.002G129600, Gorai.002G133300, Gorai.002G133600, Gorai.002G134400, Gorai.002G136800, Gorai.002G136900, Gorai.002G139900, Gorai.002G141900,
Gorai.002G143900, Gorai.002G144100, Gorai.002G148800, Gorai.002G150800, Gorai.002G153000, Gorai.002G153500, Gorai.002G154100, Gorai.002G157500, Gorai.002G157600, Gorai.002G159500, Gorai.002G160100, Gorai.002G161000, Gorai.002G163100, Gorai.002G163200, Gorai.002G163900, Gorai.002G168400, Gorai.002G168800, Gorai.002G170000, Gorai.002G170100, Gorai.002G177200, Gorai.002G180100, Gorai.002G183900, Gorai.002G184100, Gorai.002G185700, Gorai.002G186300,
Gorai.002G186900, Gorai.002G187800, Gorai.002G188200, Gorai.002G190200, Gorai.002G191300, Gorai.002G191600, Gorai.002G192900, Gorai.002G193400, Gorai.002G193500, Gorai.002G193700, Gorai.002G195500, Gorai.002G198400, Gorai.002G198600, Gorai.002G201600, Gorai.002G201900, Gorai.002G202300, Gorai.002G206900, Gorai.002G207500, Gorai.002G208800, Gorai.002G209600, Gorai.002G210600, Gorai.002G210700, Gorai.002G211300, Gorai.002G212000, Gorai.002G212700,
Gorai.002G214100, Gorai.002G214200, Gorai.002G214500, Gorai.002G217700, Gorai.002G217900, Gorai.002G223300, Gorai.002G225600, Gorai.002G226300, Gorai.002G226900, Gorai.002G227700, Gorai.002G228500, Gorai.002G230100, Gorai.002G230900, Gorai.002G231000, Gorai.002G233000, Gorai.002G233100, Gorai.002G234900, Gorai.002G238000, Gorai.002G239800, Gorai.002G241900, Gorai.002G242600, Gorai.002G243500, Gorai.002G244000, Gorai.002G244700, Gorai.002G245000,
Gorai.002G248000, Gorai.002G249800, Gorai.002G250800, Gorai.002G250900, Gorai.002G252000, Gorai.002G255900, Gorai.002G257800, Gorai.002G258000, Gorai.002G258900, Gorai.002G263500, Gorai.002G263700, Gorai.002G267600, Gorai.002G268200, Gorai.002G268400, Gorai.003G000400, Gorai.003G001700, Gorai.003G001800, Gorai.003G002900, Gorai.003G005100, Gorai.003G008600, Gorai.003G009800, Gorai.003G011000, Gorai.003G011700, Gorai.003G012800, Gorai.003G018300,
Gorai.003G019000, Gorai.003G019100, Gorai.003G020400, Gorai.003G022600, Gorai.003G023000, Gorai.003G023500, Gorai.003G024600, Gorai.003G026500, Gorai.003G026700, Gorai.003G027900, Gorai.003G030900, Gorai.003G034200, Gorai.003G037400, Gorai.003G037500, Gorai.003G038300, Gorai.003G038400, Gorai.003G040500, Gorai.003G041200, Gorai.003G041600, Gorai.003G045000, Gorai.003G047300, Gorai.003G047900, Gorai.003G049100, Gorai.003G051000, Gorai.003G051600,
Gorai.003G052800, Gorai.003G054400, Gorai.003G055900, Gorai.003G056500, Gorai.003G058000, Gorai.003G058900, Gorai.003G061000, Gorai.003G063400, Gorai.003G066200, Gorai.003G066600, Gorai.003G069100, Gorai.003G070500, Gorai.003G071400, Gorai.003G072200, Gorai.003G072300, Gorai.003G072400, Gorai.003G072500, Gorai.003G073200, Gorai.003G073500, Gorai.003G076000, Gorai.003G076100, Gorai.003G076600, Gorai.003G077300, Gorai.003G077700, Gorai.003G077800,
Gorai.003G077900, Gorai.003G078000, Gorai.003G080900, Gorai.003G081000, Gorai.003G082600, Gorai.003G083000, Gorai.003G083200, Gorai.003G083500, Gorai.003G084000, Gorai.003G084300, Gorai.003G086500, Gorai.003G096000, Gorai.003G099800, Gorai.003G102700, Gorai.003G103500, Gorai.003G117400, Gorai.003G117700, Gorai.003G118300, Gorai.003G118900, Gorai.003G119000, Gorai.003G119300, Gorai.003G121800, Gorai.003G122700, Gorai.003G123400, Gorai.003G123700,
Gorai.003G124500, Gorai.003G127300, Gorai.003G130600, Gorai.003G132200, Gorai.003G132300, Gorai.003G132400, Gorai.003G134300, Gorai.003G134500, Gorai.003G142300, Gorai.003G143400, Gorai.003G145700, Gorai.003G146700, Gorai.003G149000, Gorai.003G152400, Gorai.003G153000, Gorai.003G153700, Gorai.003G154500, Gorai.003G154900, Gorai.003G155800, Gorai.003G159600, Gorai.003G160300, Gorai.003G161100, Gorai.003G161200, Gorai.003G161700, Gorai.003G164700,
Gorai.003G169000, Gorai.003G171800, Gorai.003G172300, Gorai.003G173300, Gorai.003G173500, Gorai.003G174300, Gorai.003G174600, Gorai.003G176200, Gorai.003G178300, Gorai.003G180700, Gorai.003G181500, Gorai.003G182200, Gorai.003G182500, Gorai.003G183900, Gorai.003G185200, Gorai.003G185600, Gorai.003G185900, Gorai.003G186600, Gorai.004G005100, Gorai.004G006100, Gorai.004G007900, Gorai.004G008200, Gorai.004G009200, Gorai.004G011500, Gorai.004G013200,
Gorai.004G014500, Gorai.004G017400, Gorai.004G017700, Gorai.004G019700, Gorai.004G021400, Gorai.004G031100, Gorai.004G031600, Gorai.004G033400, Gorai.004G034900, Gorai.004G035100, Gorai.004G041000, Gorai.004G041700, Gorai.004G042300, Gorai.004G043500, Gorai.004G044300, Gorai.004G046900, Gorai.004G048000, Gorai.004G048700, Gorai.004G048800, Gorai.004G051700, Gorai.004G057400, Gorai.004G058600, Gorai.004G059000, Gorai.004G059500, Gorai.004G059800,
Gorai.004G063900, Gorai.004G064800, Gorai.004G065300, Gorai.004G065900, Gorai.004G067100, Gorai.004G069200, Gorai.004G069600, Gorai.004G070200, Gorai.004G071700, Gorai.004G073100, Gorai.004G073400, Gorai.004G073800, Gorai.004G074300, Gorai.004G075300, Gorai.004G077100, Gorai.004G080200, Gorai.004G081200, Gorai.004G084900, Gorai.004G087100, Gorai.004G087900, Gorai.004G093200, Gorai.004G093900, Gorai.004G094200, Gorai.004G098800, Gorai.004G100500,
Gorai.004G101500, Gorai.004G110700, Gorai.004G110900, Gorai.004G113700, Gorai.004G115500, Gorai.004G116300, Gorai.004G117200, Gorai.004G117700, Gorai.004G118800, Gorai.004G119600, Gorai.004G122500, Gorai.004G123300, Gorai.004G123600, Gorai.004G124500, Gorai.004G124600, Gorai.004G125400, Gorai.004G125600, Gorai.004G128700, Gorai.004G129200, Gorai.004G135600, Gorai.004G139600, Gorai.004G140200, Gorai.004G142000, Gorai.004G144200, Gorai.004G145900,
Gorai.004G146800, Gorai.004G147100, Gorai.004G147300, Gorai.004G148100, Gorai.004G151300, Gorai.004G154100, Gorai.004G154400, Gorai.004G154900, Gorai.004G155500, Gorai.004G155700, Gorai.004G159100, Gorai.004G160300, Gorai.004G161600, Gorai.004G162000, Gorai.004G163000, Gorai.004G165800, Gorai.004G167300, Gorai.004G167700, Gorai.004G168200, Gorai.004G168500, Gorai.004G170200, Gorai.004G170400, Gorai.004G171300, Gorai.004G172900, Gorai.004G174600,
Gorai.004G175600, Gorai.004G175900, Gorai.004G177200, Gorai.004G181300, Gorai.004G182600, Gorai.004G186300, Gorai.004G186500, Gorai.004G186900, Gorai.004G187200, Gorai.004G189900, Gorai.004G191000, Gorai.004G194100, Gorai.004G195400, Gorai.004G196200, Gorai.004G196500, Gorai.004G196800, Gorai.004G198500, Gorai.004G198700, Gorai.004G198800, Gorai.004G199200, Gorai.004G201200, Gorai.004G202200, Gorai.004G203300, Gorai.004G204400, Gorai.004G207200,
Gorai.004G212000, Gorai.004G214200, Gorai.004G219700, Gorai.004G222800, Gorai.004G225100, Gorai.004G226700, Gorai.004G226900, Gorai.004G227300, Gorai.004G228000, Gorai.004G228600, Gorai.004G228900, Gorai.004G229800, Gorai.004G231600, Gorai.004G232100, Gorai.004G233700, Gorai.004G234500, Gorai.004G235700, Gorai.004G238300, Gorai.004G245200, Gorai.004G246400, Gorai.004G249500, Gorai.004G250500, Gorai.004G252800, Gorai.004G257500, Gorai.004G257800,
Gorai.004G257900, Gorai.004G258000, Gorai.004G258400, Gorai.004G261400, Gorai.004G262400, Gorai.004G263300, Gorai.004G263400, Gorai.004G264600, Gorai.004G265700, Gorai.004G267300, Gorai.004G267800, Gorai.004G270700, Gorai.004G273000, Gorai.004G273400, Gorai.004G274400, Gorai.004G282500, Gorai.004G285600, Gorai.004G285800, Gorai.004G290500, Gorai.004G293400, Gorai.005G000200, Gorai.005G001300, Gorai.005G001500, Gorai.005G002500, Gorai.005G003600,
Gorai.005G005100, Gorai.005G006400, Gorai.005G022800, Gorai.005G023600, Gorai.005G025000, Gorai.005G026300, Gorai.005G026700, Gorai.005G028000, Gorai.005G028800, Gorai.005G029400, Gorai.005G030900, Gorai.005G031100, Gorai.005G031400, Gorai.005G034500, Gorai.005G035100, Gorai.005G041700, Gorai.005G042500, Gorai.005G044700, Gorai.005G044900, Gorai.005G046400, Gorai.005G046500, Gorai.005G049000, Gorai.005G049100, Gorai.005G052600, Gorai.005G054000,
Gorai.005G054300, Gorai.005G058600, Gorai.005G060900, Gorai.005G061000, Gorai.005G062900, Gorai.005G063600, Gorai.005G064500, Gorai.005G069400, Gorai.005G069900, Gorai.005G071300, Gorai.005G072500, Gorai.005G074000, Gorai.005G075000, Gorai.005G076700, Gorai.005G078800, Gorai.005G079600, Gorai.005G084800, Gorai.005G093100, Gorai.005G094000, Gorai.005G096700, Gorai.005G097200, Gorai.005G097400, Gorai.005G099800, Gorai.005G103300, Gorai.005G103500,
Gorai.005G104900, Gorai.005G107500, Gorai.005G107800, Gorai.005G110900, Gorai.005G111200, Gorai.005G111800, Gorai.005G114700, Gorai.005G116800, Gorai.005G118200, Gorai.005G118500, Gorai.005G118900, Gorai.005G121600, Gorai.005G124500, Gorai.005G128600, Gorai.005G129000, Gorai.005G134000, Gorai.005G136500, Gorai.005G136700, Gorai.005G136800, Gorai.005G136900, Gorai.005G137000, Gorai.005G138600, Gorai.005G139600, Gorai.005G140200, Gorai.005G141600,
Gorai.005G143600, Gorai.005G144000, Gorai.005G144300, Gorai.005G150700, Gorai.005G151000, Gorai.005G153700, Gorai.005G155600, Gorai.005G156100, Gorai.005G156700, Gorai.005G157400, Gorai.005G158800, Gorai.005G161800, Gorai.005G162600, Gorai.005G165200, Gorai.005G166000, Gorai.005G168300, Gorai.005G171800, Gorai.005G172200, Gorai.005G173700, Gorai.005G175100, Gorai.005G180500, Gorai.005G180600, Gorai.005G181700, Gorai.005G185300, Gorai.005G189400,
Gorai.005G189600, Gorai.005G190200, Gorai.005G192000, Gorai.005G192200, Gorai.005G192900, Gorai.005G193000, Gorai.005G193100, Gorai.005G193600, Gorai.005G194300, Gorai.005G194900, Gorai.005G196500, Gorai.005G198000, Gorai.005G199900, Gorai.005G200900, Gorai.005G201400, Gorai.005G202300, Gorai.005G202900, Gorai.005G206500, Gorai.005G207800, Gorai.005G208500, Gorai.005G208900, Gorai.005G211300, Gorai.005G211400, Gorai.005G213500, Gorai.005G215400,
Gorai.005G216000, Gorai.005G216800, Gorai.005G218300, Gorai.005G223000, Gorai.005G227300, Gorai.005G229300, Gorai.005G231600, Gorai.005G233200, Gorai.005G234400, Gorai.005G234500, Gorai.005G234800, Gorai.005G236400, Gorai.005G237600, Gorai.005G237900, Gorai.005G247100, Gorai.005G247400, Gorai.005G247500, Gorai.005G251200, Gorai.005G252500, Gorai.005G255800, Gorai.005G256100, Gorai.005G260100, Gorai.005G262700, Gorai.005G263100, Gorai.005G263800,
Gorai.005G266300, Gorai.005G266500, Gorai.005G267200, Gorai.005G269000, Gorai.006G000500, Gorai.006G000700, Gorai.006G001300, Gorai.006G006200, Gorai.006G008000, Gorai.006G015200, Gorai.006G016600, Gorai.006G019800, Gorai.006G020300, Gorai.006G021400, Gorai.006G021800, Gorai.006G033100, Gorai.006G033200, Gorai.006G036300, Gorai.006G040400, Gorai.006G042700, Gorai.006G042900, Gorai.006G043200, Gorai.006G044000, Gorai.006G044200, Gorai.006G045900,
Gorai.006G046800, Gorai.006G048100, Gorai.006G051500, Gorai.006G052900, Gorai.006G055300, Gorai.006G057800, Gorai.006G060000, Gorai.006G060900, Gorai.006G063900, Gorai.006G073400, Gorai.006G074500, Gorai.006G075000, Gorai.006G077700, Gorai.006G077800, Gorai.006G078500, Gorai.006G080400, Gorai.006G083000, Gorai.006G085300, Gorai.006G085600, Gorai.006G086500, Gorai.006G089000, Gorai.006G089900, Gorai.006G092000, Gorai.006G094400, Gorai.006G098000,
Gorai.006G098400, Gorai.006G100800, Gorai.006G103600, Gorai.006G103900, Gorai.006G104600, Gorai.006G104800, Gorai.006G107800, Gorai.006G108300, Gorai.006G108700, Gorai.006G109200, Gorai.006G109800, Gorai.006G112400, Gorai.006G112800, Gorai.006G113100, Gorai.006G113700, Gorai.006G117500, Gorai.006G120100, Gorai.006G120400, Gorai.006G120800, Gorai.006G121400, Gorai.006G121600, Gorai.006G122500, Gorai.006G124100, Gorai.006G124700, Gorai.006G126400,
Gorai.006G127400, Gorai.006G129000, Gorai.006G129100, Gorai.006G130800, Gorai.006G131700, Gorai.006G131900, Gorai.006G134800, Gorai.006G139400, Gorai.006G141400, Gorai.006G142300, Gorai.006G144400, Gorai.006G145600, Gorai.006G145900, Gorai.006G146700, Gorai.006G147500, Gorai.006G147900, Gorai.006G149800, Gorai.006G152100, Gorai.006G154400, Gorai.006G154800, Gorai.006G157400, Gorai.006G157900, Gorai.006G159700, Gorai.006G160800, Gorai.006G162400,
Gorai.006G163200, Gorai.006G164400, Gorai.006G165400, Gorai.006G166600, Gorai.006G168900, Gorai.006G169700, Gorai.006G169800, Gorai.006G170200, Gorai.006G172200, Gorai.006G173200, Gorai.006G173800, Gorai.006G174600, Gorai.006G184100, Gorai.006G185000, Gorai.006G186600, Gorai.006G189100, Gorai.006G191800, Gorai.006G197300, Gorai.006G197600, Gorai.006G199700, Gorai.006G200300, Gorai.006G202100, Gorai.006G206800, Gorai.006G209300, Gorai.006G209600,
Gorai.006G210800, Gorai.006G213500, Gorai.006G215500, Gorai.006G216700, Gorai.006G216900, Gorai.006G217200, Gorai.006G218100, Gorai.006G220100, Gorai.006G221000, Gorai.006G221500, Gorai.006G223700, Gorai.006G225900, Gorai.006G228700, Gorai.006G230800, Gorai.006G231200, Gorai.006G231300, Gorai.006G233000, Gorai.006G234100, Gorai.006G234200, Gorai.006G240400, Gorai.006G240500, Gorai.006G241900, Gorai.006G242600, Gorai.006G248100, Gorai.006G248500,
Gorai.006G252900, Gorai.006G253800, Gorai.006G254800, Gorai.006G257300, Gorai.006G263600, Gorai.006G264000, Gorai.006G265000, Gorai.006G266800, Gorai.006G271900, Gorai.006G272000, Gorai.006G272900, Gorai.007G000800, Gorai.007G001100, Gorai.007G001400, Gorai.007G001500, Gorai.007G003200, Gorai.007G003800, Gorai.007G007900, Gorai.007G008500, Gorai.007G009300, Gorai.007G013300, Gorai.007G014100, Gorai.007G015100, Gorai.007G020200, Gorai.007G022900,
Gorai.007G023800, Gorai.007G026200, Gorai.007G026800, Gorai.007G030200, Gorai.007G033900, Gorai.007G035600, Gorai.007G035800, Gorai.007G036300, Gorai.007G039600, Gorai.007G043400, Gorai.007G045700, Gorai.007G047200, Gorai.007G047300, Gorai.007G049000, Gorai.007G052400, Gorai.007G053800, Gorai.007G054100, Gorai.007G054400, Gorai.007G054700, Gorai.007G054900, Gorai.007G055100, Gorai.007G055400, Gorai.007G055600, Gorai.007G056800, Gorai.007G057500,
Gorai.007G059900, Gorai.007G061700, Gorai.007G062300, Gorai.007G064800, Gorai.007G066200, Gorai.007G068000, Gorai.007G068400, Gorai.007G068500, Gorai.007G069300, Gorai.007G070400, Gorai.007G073000, Gorai.007G073300, Gorai.007G079200, Gorai.007G080100, Gorai.007G081700, Gorai.007G084300, Gorai.007G084500, Gorai.007G086000, Gorai.007G086100, Gorai.007G089600, Gorai.007G090400, Gorai.007G090500, Gorai.007G091300, Gorai.007G095200, Gorai.007G096400,
Gorai.007G099000, Gorai.007G099900, Gorai.007G100400, Gorai.007G101200, Gorai.007G103300, Gorai.007G103700, Gorai.007G105100, Gorai.007G106600, Gorai.007G107600, Gorai.007G109200, Gorai.007G109400, Gorai.007G110100, Gorai.007G111800, Gorai.007G114200, Gorai.007G114700, Gorai.007G114800, Gorai.007G116200, Gorai.007G117000, Gorai.007G118900, Gorai.007G119200, Gorai.007G120400, Gorai.007G120700, Gorai.007G120900, Gorai.007G121100, Gorai.007G121600,
Gorai.007G121700, Gorai.007G122000, Gorai.007G124100, Gorai.007G124500, Gorai.007G126800, Gorai.007G127000, Gorai.007G127200, Gorai.007G127800, Gorai.007G129700, Gorai.007G129900, Gorai.007G133200, Gorai.007G136100, Gorai.007G137100, Gorai.007G141500, Gorai.007G141700, Gorai.007G142200, Gorai.007G143500, Gorai.007G144600, Gorai.007G147100, Gorai.007G148400, Gorai.007G149000, Gorai.007G149100, Gorai.007G149200, Gorai.007G152500, Gorai.007G157300,
Gorai.007G157900, Gorai.007G162300, Gorai.007G163000, Gorai.007G164200, Gorai.007G166000, Gorai.007G167400, Gorai.007G172300, Gorai.007G172500, Gorai.007G174400, Gorai.007G175100, Gorai.007G175700, Gorai.007G175800, Gorai.007G176000, Gorai.007G176700, Gorai.007G178700, Gorai.007G180300, Gorai.007G183600, Gorai.007G183900, Gorai.007G185000, Gorai.007G187200, Gorai.007G187500, Gorai.007G193400, Gorai.007G193900, Gorai.007G195100, Gorai.007G195700,
Gorai.007G196900, Gorai.007G198600, Gorai.007G199800, Gorai.007G203000, Gorai.007G206100, Gorai.007G206800, Gorai.007G208600, Gorai.007G209300, Gorai.007G211800, Gorai.007G212300, Gorai.007G212600, Gorai.007G212700, Gorai.007G213100, Gorai.007G213800, Gorai.007G214000, Gorai.007G214800, Gorai.007G215100, Gorai.007G215300, Gorai.007G215400, Gorai.007G216400, Gorai.007G216800, Gorai.007G218100, Gorai.007G219400, Gorai.007G219600, Gorai.007G219800,
Gorai.007G221200, Gorai.007G223100, Gorai.007G223700, Gorai.007G224100, Gorai.007G225900, Gorai.007G226000, Gorai.007G227200, Gorai.007G227300, Gorai.007G228000, Gorai.007G229100, Gorai.007G229700, Gorai.007G230500, Gorai.007G230900, Gorai.007G232300, Gorai.007G233500, Gorai.007G235300, Gorai.007G238100, Gorai.007G241700, Gorai.007G244200, Gorai.007G244500, Gorai.007G245500, Gorai.007G247900, Gorai.007G248600, Gorai.007G248700, Gorai.007G250000,
Gorai.007G250100, Gorai.007G251000, Gorai.007G253800, Gorai.007G256200, Gorai.007G257400, Gorai.007G257500, Gorai.007G258100, Gorai.007G260000, Gorai.007G262400, Gorai.007G265900, Gorai.007G266300, Gorai.007G268700, Gorai.007G269400, Gorai.007G269800, Gorai.007G270100, Gorai.007G270500, Gorai.007G270700, Gorai.007G270800, Gorai.007G270900, Gorai.007G274400, Gorai.007G276700, Gorai.007G279200, Gorai.007G279900, Gorai.007G283600, Gorai.007G283700,
Gorai.007G285300, Gorai.007G285600, Gorai.007G287300, Gorai.007G289000, Gorai.007G289100, Gorai.007G290600, Gorai.007G291000, Gorai.007G293300, Gorai.007G295900, Gorai.007G297300, Gorai.007G299400, Gorai.007G299500, Gorai.007G299800, Gorai.007G302200, Gorai.007G303000, Gorai.007G304600, Gorai.007G307500, Gorai.007G313400, Gorai.007G314200, Gorai.007G317000, Gorai.007G317200, Gorai.007G325700, Gorai.007G326100, Gorai.007G326500, Gorai.007G332500
